Pyruvate oxidation in Parasedimentitalea marina W43

Genome GCF_004006175.1 (Alphaproteobacteria); 5 of 10 orthologous groups present.

- AcoB, Pyruvate/2-oxoglutarate/acetoin dehydrogenase complex, dehydrogenase (E1) component, beta subunit (COG0022; EC 1.2.4.1): EBB79_RS11975 (WP_127749111.1, 457 aa)
- AceF, Pyruvate/2-oxoglutarate dehydrogenase complex, dihydrolipoamide acyltransferase (E2) component (COG0508; EC 2.3.1.12): EBB79_RS02185 (WP_127747262.1, 498 aa), EBB79_RS11975 (WP_127749111.1, 457 aa), EBB79_RS11980 (WP_127749112.1, 434 aa)
- PorG, Pyruvate:ferredoxin oxidoreductase or related 2-oxoacid:ferredoxin oxidoreductase, gamma subunit (COG1014; EC 1.2.7.1): EBB79_RS02545 (WP_127747369.1, 1140 aa), EBB79_RS09650 (WP_127748691.1, 1140 aa)
- AcoA, TPP-dependent pyruvate or acetoin dehydrogenase subunit alpha (COG1071; EC 1.2.4.1): EBB79_RS11970 (WP_127749110.1, 329 aa)
- AceE, Pyruvate dehydrogenase complex, dehydrogenase (E1) component (COG2609; EC 1.2.4.1): EBB79_RS11675 (WP_127749058.1, 794 aa)
Not found in this genome: PorA (COG0674), PorB (COG1013), PorD (COG1144), PflD (COG1882), PDC1 (COG3961)
